# Rickettsia rickettsii Lake

Carbohydrate-active enzymes of this genome, by CAZy family (locus or protein name [GenBank protein]).
Taxonomy ID: 783
Lineage: cellular organisms; Bacteria; Pseudomonadati; Pseudomonadota; Alphaproteobacteria; Rickettsiales; Rickettsiaceae; Rickettsieae; Rickettsia; spotted fever group
Glycoside Hydrolases (GH) in 4 proteins; GlycosylTransferases (GT) in 18 proteins; Carbohydrate Esterases (CE) in 1 proteins; Auxiliary Activitys (AA) in 2 proteins

GH3
  Q3C09_00925 (NagZ) [XJO49695.1]
GH23
  Q3C09_05340 [XJO49201.1]
GH24
  Q3C09_01950 (fragment) [XJO50183.1]
GHnc
  Q3C09_06575 [XJO49417.1]
GT2
  Q3C09_03895 [XJO48956.1]
  Q3C09_00265 (fragment) [XJO49585.1]
  Q3C09_05750 [XJO49272.1]
GT2+GT2
  Q3C09_04840 [XJO49115.1]
GT4
  Q3C09_02460 (fragment) [XJO49955.1]
  Q3C09_03050 (fragment) [XJO50059.1]
  Q3C09_02745 (fragment) [XJO50004.1]
  Q3C09_01310 (fragment) [XJO49764.1]
  Q3C09_04860 [XJO49119.1]
  Q3C09_02515 (fragment) [XJO49964.1]
  Q3C09_05500 [XJO49225.1]
GT10
  Q3C09_00770 (fragment) [XJO49668.1]
GT19
  Q3C09_04690 (LpxB) [XJO49090.1]
GT28
  Q3C09_05420 (MurG) [XJO49215.1]
GT30
  Q3C09_02995 (WaaA) [XJO50050.1]
GT51
  Q3C09_01670 [XJO49824.1]
GT119
  Q3C09_05415 (FtsW) [XJO49214.1]
  Q3C09_04365 (RodA) [XJO49036.1]
CE11
  Q3C09_04170 (LpxC) [XJO50210.1]
AA10
  Q3C09_05890 (fragment) [XJO49296.1]
  Q3C09_00245 (fragment) [XJO50158.1]